A KEGG organism pathway
Organism: Flavobacterium cupriresistens (Prokaryotes > Bacteria > Bacteroidota > Flavobacterium)
Projected from a reference pathway through KEGG orthologs, so not all of it need apply to this organism.

Reaction sequence 1 (genes listed for only part of it):
1. L-Tyrosine <=> 3-(4-Hydroxyphenyl)pyruvate. L-Tyrosine + 2-Oxoglutarate <=> 3-(4-Hydroxyphenyl)pyruvate + L-Glutamate (R00734, EC 2.6.1.1, 2.6.1.9). Catalysed by aspartate aminotransferase: LNP23_08580, LNP23_11835; histidinol-phosphate aminotransferase: hisC (LNP23_15655), LNP23_15975.
2. 3-(4-Hydroxyphenyl)pyruvate => Homogentisate. 3-(4-Hydroxyphenyl)pyruvate + Oxygen <=> Homogentisate + CO2 (R02521, EC 1.13.11.27). Catalysed by 4-hydroxyphenylpyruvate dioxygenase: hppD (LNP23_03505).
3. Homogentisate => 4-Maleylacetoacetate. Homogentisate + Oxygen <=> 4-Maleylacetoacetate (R02519, EC 1.13.11.5). Catalysed by homogentisate 1,2-dioxygenase: LNP23_03500.
4. 4-Maleylacetoacetate => 4-Fumarylacetoacetate. Reaction R03181. No gene is listed for this step.
5. 4-Fumarylacetoacetate => Acetoacetate + Fumarate. Acetoacetate + Fumarate <=> 4-Fumarylacetoacetate + H2O (R01364, EC 3.7.1.2). Catalysed by fumarylacetoacetase: fahA (LNP23_14515); fumarylacetoacetate (FAA) hydrolase: LNP23_09440.

Further reactions:
  Tyramine => 4-Hydroxyphenylacetaldehyde. Tyramine + H2O + Oxygen <=> 4-Hydroxyphenylacetaldehyde + Ammonia + Hydrogen peroxide (R02382, EC 1.4.3.4). Catalysed by monoamine oxidase: LNP23_17275, LNP23_18595.
  Dopamine => 3,4-Dihydroxyphenylacetaldehyde. Dopamine + H2O + Oxygen <=> 3,4-Dihydroxyphenylacetaldehyde + Ammonia + Hydrogen peroxide (R04300, EC 1.4.3.4). Catalysed by monoamine oxidase: LNP23_17275, LNP23_18595.
  3-Methoxytyramine => 3-Methoxy-4-hydroxyphenylacetaldehyde. 3-Methoxytyramine + H2O + Oxygen <=> 3-Methoxy-4-hydroxyphenylacetaldehyde + Hydrogen peroxide + Ammonia (R04890, EC 1.4.3.4). Catalysed by monoamine oxidase: LNP23_17275, LNP23_18595.
  L-Noradrenaline => 3,4-Dihydroxymandelaldehyde. L-Noradrenaline + H2O + Oxygen <=> 3,4-Dihydroxymandelaldehyde + Ammonia + Hydrogen peroxide (R02532, EC 1.4.3.4). Catalysed by monoamine oxidase: LNP23_17275, LNP23_18595.
  L-Normetanephrine => 3-Methoxy-4-hydroxyphenylglycolaldehyde. L-Normetanephrine + H2O + Oxygen <=> 3-Methoxy-4-hydroxyphenylglycolaldehyde + Ammonia + Hydrogen peroxide (R04893, EC 1.4.3.4). Catalysed by monoamine oxidase: LNP23_17275, LNP23_18595.
  L-Adrenaline => 3,4-Dihydroxymandelaldehyde. L-Adrenaline + H2O + Oxygen <=> 3,4-Dihydroxymandelaldehyde + Methylamine + Hydrogen peroxide (R02919, EC 1.4.3.4). Catalysed by monoamine oxidase: LNP23_17275, LNP23_18595.
  L-Metanephrine => 3-Methoxy-4-hydroxyphenylglycolaldehyde. L-Metanephrine + H2O + Oxygen <=> 3-Methoxy-4-hydroxyphenylglycolaldehyde + Hydrogen peroxide + Methylamine (R04894, EC 1.4.3.4). Catalysed by monoamine oxidase: LNP23_17275, LNP23_18595.

The pathway described above: Tyrosine metabolism - Flavobacterium cupriresistens
KEGG pathway fcg00350
Class: Metabolism > Amino acid metabolism
